ecModel_batch_improved (Yeast-Species-GEMs, ec_Naumovozyma_castellii_GEM): Arginine and proline metabolism
Organism: Naumovozyma castellii
34 reactions and 17 genes.

1. aldehyde dehydrogenase (acetylaldehyde, NAD) (r_0174), EC 1.2.1.5
   acetaldehyde + H2O + NAD -> acetate + 2 H+ + NADH  (mitochondrion)
   Genes: G0VCK2_NAUCC or G0VJM5_NAUCC or G0VFZ0_NAUCC

2. aldehyde dehydrogenase (acetylaldehyde, NADP) (r_0175), EC 1.2.1.5
   acetaldehyde + H2O + NADP(+) -> acetate + 2 H+ + NADPH  (mitochondrion)
   Genes: G0VCK2_NAUCC or G0VJM5_NAUCC or G0VFZ0_NAUCC

3. aldehyde dehydrogenase (indole-3-acetaldehyde, NAD) (r_0176), EC 1.2.1.5
   H2O + indol-3-ylacetaldehyde + NAD -> 2 H+ + indole-3-acetate + NADH  (mitochondrion)
   Genes: G0VCK2_NAUCC or G0VJM5_NAUCC or G0VFZ0_NAUCC

4. aldehyde dehydrogenase (indole-3-acetaldehyde, NADP) (r_0178), EC 1.2.1.5
   H2O + indol-3-ylacetaldehyde + NADP(+) -> 2 H+ + indole-3-acetate + NADPH  (mitochondrion)
   Genes: G0VCK2_NAUCC or G0VJM5_NAUCC or G0VFZ0_NAUCC

5. Aminobutyraldehyde dehydrogenase (r_0201), EC 1.2.1.5
   4-aminobutanal + H2O + NAD -> gamma-aminobutyrate + 2 H+ + NADH  (mitochondrion)
   Genes: G0VCK2_NAUCC or G0VJM5_NAUCC or G0VFZ0_NAUCC

6. cytosine deaminase (r_0318), EC 3.5.4.1
   cytosine + H+ + H2O -> ammonium + uracil  (cytoplasm)
   Genes: G0V869_NAUCC

7. poylamine oxidase (r_0936), EC 1.5.3.17
   H2O + N(1)-acetylspermine + oxygen -> 3-aminopropanal + hydrogen peroxide + N(1)-acetylspermidine  (cytoplasm)
   Genes: G0V8N2_NAUCC

8. polyamine oxidase (r_0929), EC 1.5.3.17
   H2O + N(1)-acetylspermidine + oxygen -> 3-aminopropanal + hydrogen peroxide + N-acetylputrescine  (cytoplasm)
   Genes: G0V8N2_NAUCC

9. arginase (No1) (r_0206No1)
   H2O + L-arginine + 5.1728e-07 prot_G0VCG1 -> ornithine + urea  (cytoplasm)
   Genes: G0VCG1_NAUCC

10. ornithine decarboxylase (r_0817), EC 4.1.1.17
   H+ + ornithine -> CO2 + putrescine  (cytoplasm)
   Genes: G0V5T4_NAUCC

11. spermidine synthase (r_1001), EC 2.5.1.16
   putrescine + S-adenosylmethioninamine -> 5'-S-methyl-5'-thioadenosine + H+ + spermidine  (cytoplasm)
   Genes: G0VJU5_NAUCC

12. spermine synthase (r_1002), EC 2.5.1.22
   S-adenosylmethioninamine + spermidine -> 5'-S-methyl-5'-thioadenosine + H+ + spermine  (cytoplasm)
   Genes: G0VCU1_NAUCC

13. poylamine oxidase (r_0937), EC 1.5.3.17
   H2O + oxygen + spermine -> 3-aminopropanal + hydrogen peroxide + spermidine  (cytoplasm)
   Genes: G0V8N2_NAUCC

14. ornithine transaminase (No1) (r_0819No1)
   2-oxoglutarate + ornithine + 6.4599e-05 prot_G0VKY5 -> L-glutamate + L-glutamic 5-semialdehyde  (cytoplasm)
   Genes: G0VKY5_NAUCC

15. glutamate 5-kinase (r_0468), EC 2.7.2.11
   ATP + L-glutamate -> ADP + L-gamma-glutamyl phosphate  (cytoplasm)
   Genes: NCAS0A01340 [G0V5F7_NAUCC] or G0VGY0_NAUCC

16. glutamate-5-semialdehyde dehydrogenase (r_0473), EC 1.2.1.41
   H+ + L-gamma-glutamyl phosphate + NADPH -> L-glutamic 5-semialdehyde + NADP(+) + phosphate  (cytoplasm)
   Genes: G0VJM7_NAUCC

17. aldehyde dehydrogenase (acetaldehyde, NADP) (r_0173), EC 1.2.1.4
   acetaldehyde + H2O + NADP(+) -> acetate + 2 H+ + NADPH  (cytoplasm)
   Genes: G0VCK2_NAUCC or G0VJM5_NAUCC or G0VFZ0_NAUCC

18. aldehyde dehydrogenase (indole-3-acetaldehyde, NADP) (r_0177), EC 1.2.1.4
   H2O + indol-3-ylacetaldehyde + NADP(+) -> 2 H+ + indole-3-acetate + NADPH  (cytoplasm)
   Genes: G0VCK2_NAUCC or G0VJM5_NAUCC or G0VFZ0_NAUCC

19. aspartate transaminase (reversible) (arm) (arm_r_0216_REV)
   L-glutamate + oxaloacetate -> pmet_r_0216_REV  (cytoplasm)
   Genes: G0V683_NAUCC or G0V6N5_NAUCC

20. aspartate transaminase (reversible) (No1) (r_0216_REVNo1)
   4.8393e-07 prot_G0V683 + pmet_r_0216_REV -> 2-oxoglutarate + L-aspartate  (cytoplasm)
   Genes: G0V683_NAUCC

21. aspartate transaminase (arm) (arm_r_0216)
   2-oxoglutarate + L-aspartate -> pmet_r_0216  (cytoplasm)
   Genes: G0V683_NAUCC or G0V6N5_NAUCC

22. aspartate transaminase (No1) (r_0216No1)
   pmet_r_0216 + 8.6266e-07 prot_G0V683 -> L-glutamate + oxaloacetate  (cytoplasm)
   Genes: G0V683_NAUCC

23. aspartate transaminase (No2) (r_0216No2)
   pmet_r_0216 + 8.6266e-07 prot_G0V6N5 -> L-glutamate + oxaloacetate  (cytoplasm)
   Genes: G0V6N5_NAUCC

24. L-erythro-4-hydroxyglutamate:2-oxoglutarate aminotransferase (No1) (r_0681No1)
   2-oxoglutarate + erythro-4-hydroxy-L-glutamic acid + 8.6266e-07 prot_G0V683 -> 4-hydroxy-2-oxoglutarate + L-glutamate  (cytoplasm)
   Genes: G0V683_NAUCC

25. aspartate transaminase (reversible) (No2) (r_0216_REVNo2)
   4.8393e-07 prot_G0V6N5 + pmet_r_0216_REV -> 2-oxoglutarate + L-aspartate  (cytoplasm)
   Genes: G0V6N5_NAUCC

26. L-hydroxyproline reductase (NADP) (No1) (r_0687No1)
   1-pyrroline-3-hydroxy-5-carboxylic acid + 2 H+ + NADPH + 4.0026e-07 prot_G0V9A6 -> L-proline + NADP(+)  (cytoplasm)
   Genes: G0V9A6_NAUCC

27. proline oxidase (NAD) (No1) (r_0940No1)
   FAD [mitochondrion] + L-proline [mitochondrion] + 0.00015319 prot_G0VCU5 [cytoplasm] -> 1-pyrroline-5-carboxylate [mitochondrion] + FADH2 [mitochondrion]
   Genes: G0VCU5_NAUCC

28. pyrroline-5-carboxylate reductase (No1) (r_0957No1)
   1-pyrroline-5-carboxylate + 2 H+ + NADPH + 4.0026e-07 prot_G0V9A6 -> L-proline + NADP(+)  (cytoplasm)
   Genes: G0V9A6_NAUCC

29. aspartate transaminase (No1) (r_0217No1)
   L-glutamate [mitochondrion] + oxaloacetate [mitochondrion] + 4.8393e-07 prot_G0V6N5 [cytoplasm] -> 2-oxoglutarate [mitochondrion] + L-aspartate [mitochondrion]
   Genes: G0V6N5_NAUCC

30. L-erythro-4-hydroxyglutamate:2-oxoglutarate aminotransferase (No1) (r_0682No1)
   2-oxoglutarate [mitochondrion] + erythro-4-hydroxy-L-glutamic acid [mitochondrion] + 8.6266e-07 prot_G0V6N5 [cytoplasm] -> 4-hydroxy-2-oxoglutarate [mitochondrion] + L-glutamate [mitochondrion]
   Genes: G0V6N5_NAUCC

31. aspartate transaminase (No1) (r_0218No1)
   2-oxoglutarate [peroxisome] + L-aspartate [peroxisome] + 8.6266e-07 prot_G0V683 [cytoplasm] -> L-glutamate [peroxisome] + oxaloacetate [peroxisome]
   Genes: G0V683_NAUCC

32. tyrosine transaminase (No1) (r_1065No1)
   3-(4-hydroxyphenyl)pyruvate [peroxisome] + L-glutamate [peroxisome] + 1.9841e-05 prot_G0V683 [cytoplasm] -> 2-oxoglutarate [peroxisome] + L-tyrosine [peroxisome]
   Genes: G0V683_NAUCC

33. L-erythro-4-hydroxyglutamate:2-oxoglutarate aminotransferase (No1) (r_0683No1)
   2-oxoglutarate [peroxisome] + erythro-4-hydroxy-L-glutamic acid [peroxisome] + 8.6266e-07 prot_G0V683 [cytoplasm] -> 4-hydroxy-2-oxoglutarate [peroxisome] + L-glutamate [peroxisome]
   Genes: G0V683_NAUCC

34. aspartate transaminase (reversible) (No1) (r_0218_REVNo1)
   L-glutamate [peroxisome] + oxaloacetate [peroxisome] + 4.8393e-07 prot_G0V683 [cytoplasm] -> 2-oxoglutarate [peroxisome] + L-aspartate [peroxisome]
   Genes: G0V683_NAUCC

Genes: G0VCK2_NAUCC, G0VJM5_NAUCC, G0VFZ0_NAUCC, G0V869_NAUCC, NCAS0A01340, G0VGY0_NAUCC, G0VJM7_NAUCC, G0V5T4_NAUCC, G0V8N2_NAUCC, G0VJU5_NAUCC, G0VCU1_NAUCC, G0VCG1_NAUCC, G0V683_NAUCC, G0V6N5_NAUCC, G0V9A6_NAUCC, G0VKY5_NAUCC, G0VCU5_NAUCC